EMBL GEMs Paenibacillus stellifer DSM 14472: Nucleotides and nucleic acids
Organism: Paenibacillus stellifer DSM 14472
13 reactions and 9 genes.
The model file names no subsystems; reactions are grouped by the subsystem or pathway that their identifiers have in BiGG, VMH, KEGG or MetaCyc, so a group may be only a fragment of its pathway.

1. 3  nucleotidase  3  AMP, EC 3.1.3.6
   H2O + 3'-AMP → Adenosine + Phosphate  (cytosol)
   Genes: WP_038694581.1

2. 3  nucleotidase  3  UMP, EC 3.1.3.6
   H2O + 3'-UMP → Phosphate + Uridine  (cytosol)
   Genes: WP_038694581.1

3. 3  nucleotidase  3  cMP, EC 3.1.3.6
   H2O + 3'-cmp → Cytidine + Phosphate  (cytosol)
   Genes: WP_038694581.1

4. 3  nucleotidase  guanosine 3  phosphate, EC 3.1.3.6
   H2O + 3'-GMP → Guanosine + Phosphate  (cytosol)
   Genes: WP_038694581.1

5. Deoxycytidine kinase, EC 2.7.1.145, 2.7.1.213, 2.7.1.74
   ATP + Deoxycytidine → ADP + DCMP + H+  (cytosol)
   Genes: WP_038695034.1

6. NAD kinase  GTP, EC 2.7.1.23
   GTP + Nicotinamide adenine dinucleotide → GDP + H+ + Nicotinamide adenine dinucleotide phosphate  (cytosol)
   Genes: WP_038698567.1

7. NAD kinase  dATP, EC 2.7.1.23
   DATP + Nicotinamide adenine dinucleotide → DADP + H+ + Nicotinamide adenine dinucleotide phosphate  (cytosol)
   Genes: WP_038698567.1

8. NAD kinase  dGTP, EC 2.7.1.23
   DGTP + Nicotinamide adenine dinucleotide → DGDP + H+ + Nicotinamide adenine dinucleotide phosphate  (cytosol)
   Genes: WP_038698567.1

9. NAD kinase  dCTP, EC 2.7.1.23
   DCTP + Nicotinamide adenine dinucleotide → DCDP + H+ + Nicotinamide adenine dinucleotide phosphate  (cytosol)
   Genes: WP_038698567.1

10. NAD kinase  dTTP, EC 2.7.1.23
   DTTP + Nicotinamide adenine dinucleotide → DTDP + H+ + Nicotinamide adenine dinucleotide phosphate  (cytosol)
   Genes: WP_038698567.1

11. Phosphoribosylformylglycinamidine synthase, EC 6.3.5.3
   ATP + N2-Formyl-N1-(5-phospho-D-ribosyl)glycinamide + L-Glutamine + H2O → ADP + 2-(Formamido)-N1-(5-phospho-D-ribosyl)acetamidine + L-Glutamate + 2 H+ + Phosphate  (cytosol)
   Genes: WP_038693570.1 and WP_038693572.1 and WP_038693574.1

12. Phosphoribosylaminoimidazole synthetase, EC 6.3.3.1
   ATP + 2-(Formamido)-N1-(5-phospho-D-ribosyl)acetamidine → ADP + 5-amino-1-(5-phospho-D-ribosyl)imidazole + H+ + Phosphate  (cytosol)
   Genes: WP_038693580.1

13. Uricase, EC 1.7.3.3
   2 H2O + O2 + Urate → Allantoin + CO2 + Hydrogen peroxide  (cytosol)
   Genes: WP_038694452.1 or WP_038694453.1